Protein lipoylation via endogenous pathway in Sorghum bicolor

Class: Protein modification. Proteins placed by automatic annotation (unreviewed entries).

Other members. Genes: SORBI_3001G388900 (C5X1S8), SORBI_3008G152000 (C5YQZ8)
